EMBL GEMs Acinetobacter gerneri DSM 14967 CIP 107464: Transport, Outer Membrane Porin (part 2 of 2)
Organism: Acinetobacter gerneri DSM 14967 CIP 107464
176 reactions and 10 genes.
The model file names no subsystems; reactions are grouped by the subsystem or pathway that their identifiers have in BiGG, VMH, KEGG or MetaCyc, so a group may be only a fragment of its pathway.

- 3-hydroxycinnamic acid [extracellular space] <=> 3-hydroxycinnamic acid [periplasm]. 3-hydroxycinnamic acid transport via diffusion (extracellular to periplasm), encoded by F960_RS05810 [WP_004860692_1] or F960_RS09965 [WP_004863488_1].
- L-Histidine [extracellular space] <=> L-Histidine [periplasm]. L-histidine transport via diffusion (extracellular to periplasm), encoded by F960_RS05810 [WP_004860692_1] or F960_RS09965 [WP_004863488_1] or WP_004865599.1.
- L-Homoserine [extracellular space] <=> L-Homoserine [periplasm]. L-homoserine transport via diffusion (extracellular to periplasm), encoded by F960_RS05810 [WP_004860692_1] or F960_RS09965 [WP_004863488_1].
- 3-(3-hydroxy-phenyl)propionate [extracellular space] <=> 3-(3-hydroxy-phenyl)propionate [periplasm]. 3-(3-hydroxyphenyl)propionate transport via diffusion (extracellular to periplasm), encoded by F960_RS05810 [WP_004860692_1] or F960_RS09965 [WP_004863488_1].
- H+ [extracellular space] <=> H+ [periplasm]. Proton transport via diffusion (extracellular to periplasm), encoded by pal [WP_004859117_1] or F960_RS05810 [WP_004860692_1] or F960_RS09965 [WP_004863488_1] or F960_RS14220 [WP_004866417_1].
- Hexanoate (n-C6:0) [extracellular space] <=> Hexanoate (n-C6:0) [periplasm]. Hexanoate transport via diffusion (extracellular to periplasm), encoded by F960_RS05810 [WP_004860692_1] or F960_RS09965 [WP_004863488_1].
- Hypoxanthine [extracellular space] <=> Hypoxanthine [periplasm]. Hypoxanthine transport via diffusion (extracellular to periplasm), encoded by pal [WP_004859117_1] or F960_RS05810 [WP_004860692_1] or F960_RS09965 [WP_004863488_1] or F960_RS14220 [WP_004866417_1].
- Isocitrate [extracellular space] <=> Isocitrate [periplasm]. Citrate transport via diffusion extracellular to periplasm, encoded by F960_RS05810 [WP_004860692_1] or F960_RS07925 [WP_004861832_1].
- L-Isoleucine [extracellular space] <=> L-Isoleucine [periplasm]. L-isoleucine transport via diffusion (extracellular to periplasm), encoded by pal [WP_004859117_1] or F960_RS05810 [WP_004860692_1] or F960_RS09965 [WP_004863488_1] or F960_RS14220 [WP_004866417_1].
- Indole [extracellular space] <=> Indole [periplasm]. Indole transport via diffusion (extracellular to periplasm), encoded by F960_RS05810 [WP_004860692_1] or F960_RS09965 [WP_004863488_1].
- Myo-Inositol [extracellular space] <=> Myo-Inositol [periplasm]. Inositol transport via diffusion (extracellular to periplasm), encoded by F960_RS05810 [WP_004860692_1] or F960_RS09965 [WP_004863488_1].
- Isethionic acid [extracellular space] <=> Isethionic acid [periplasm]. Isethionate transport via diffusion (extracellular to periplasm), encoded by pal [WP_004859117_1] or F960_RS05810 [WP_004860692_1] or F960_RS09965 [WP_004863488_1] or F960_RS14220 [WP_004866417_1].
- Potassium [extracellular space] <=> Potassium [periplasm]. Potassium transport via diffusion (extracellular to periplasm), encoded by pal [WP_004859117_1] or F960_RS05810 [WP_004860692_1] or F960_RS09965 [WP_004863488_1] or F960_RS14220 [WP_004866417_1].
- L-alanine-D-glutamate [extracellular space] <=> L-alanine-D-glutamate [periplasm]. L-alanyl-D-glutamate transport via diffusion (extracellular to periplasm), encoded by F960_RS05810 [WP_004860692_1].
- L-alanine-L-glutamate [extracellular space] <=> L-alanine-L-glutamate [periplasm]. L-alanyl-L-glutamate transport via diffusion (extracellular to periplasm), encoded by F960_RS05810 [WP_004860692_1].
- Lactose [extracellular space] <=> Lactose [periplasm]. Lactose transport via diffusion (extracellular to periplasm), encoded by F960_RS05810 [WP_004860692_1] or F960_RS09965 [WP_004863488_1].
- L-Leucine [extracellular space] <=> L-Leucine [periplasm]. L-leucine transport via diffusion (extracellular to periplasm), encoded by pal [WP_004859117_1] or F960_RS05810 [WP_004860692_1] or F960_RS09965 [WP_004863488_1] or F960_RS14220 [WP_004866417_1].
- L-Lactate [extracellular space] <=> L-Lactate [periplasm]. L-lactate transport via diffusion (extracellular to periplasm), encoded by F960_RS05810 [WP_004860692_1] or F960_RS09965 [WP_004863488_1].
- L-Lysine [extracellular space] <=> L-Lysine [periplasm]. L-lysine transport via diffusion (extracellular to periplasm), encoded by pal [WP_004859117_1] or F960_RS05810 [WP_004860692_1] or F960_RS09965 [WP_004863488_1] or F960_RS14220 [WP_004866417_1] or F960_RS17540 [WP_004868215_1].
- D-Malate [extracellular space] <=> D-Malate [periplasm]. D-Malate transport via diffusion (extracellular to periplasm), encoded by F960_RS05810 [WP_004860692_1] or F960_RS09965 [WP_004863488_1].
- L-Malate [extracellular space] <=> L-Malate [periplasm]. Malate transport via diffusion (extracellular to periplasm), encoded by F960_RS05810 [WP_004860692_1] or F960_RS09965 [WP_004863488_1].
- D-Mannose 6-phosphate [extracellular space] <=> D-Mannose 6-phosphate [periplasm]. Mannose 6-phosphate transport via diffusion (extracellular to periplasm), encoded by F960_RS05810 [WP_004860692_1] or F960_RS09965 [WP_004863488_1].
- Melibiose [extracellular space] <=> Melibiose [periplasm]. Melibiose transport via diffusion (extracellular to periplasm), encoded by F960_RS05810 [WP_004860692_1] or F960_RS09965 [WP_004863488_1].
- Methanol [extracellular space] <=> Methanol [periplasm]. Methanol transport via diffusion (extracellular to periplasm), encoded by pal [WP_004859117_1] or F960_RS05810 [WP_004860692_1] or F960_RS14220 [WP_004866417_1].
- L-Methionine [extracellular space] <=> L-Methionine [periplasm]. L-methionine transport via diffusion (extracellular to periplasm), encoded by F960_RS05810 [WP_004860692_1] or F960_RS09965 [WP_004863488_1].
- Magnesium [extracellular space] <=> Magnesium [periplasm]. Magnesium (Mg+2) transport via diffusion (extracellular to periplasm), encoded by pal [WP_004859117_1] or F960_RS05810 [WP_004860692_1] or F960_RS09965 [WP_004863488_1] or F960_RS14220 [WP_004866417_1].
- Minocycline [extracellular space] <=> Minocycline [periplasm]. Minocycline transport via diffusion (extracellular to periplasm), encoded by F960_RS05810 [WP_004860692_1].
- S-Methyl-L-methionine [extracellular space] <=> S-Methyl-L-methionine [periplasm]. S-methyl-L-methionine transport via diffusion (extracellular to periplasm), encoded by F960_RS05810 [WP_004860692_1] or F960_RS09965 [WP_004863488_1].
- Mn2+ [extracellular space] <=> Mn2+ [periplasm]. Manganese (Mn+2) transport via diffusion (extracellular to periplasm), encoded by pal [WP_004859117_1] or F960_RS05810 [WP_004860692_1] or F960_RS09965 [WP_004863488_1] or F960_RS14220 [WP_004866417_1].
- Molybdate [extracellular space] <=> Molybdate [periplasm]. Molybdate transport via diffusion (extracellular to periplasm), encoded by pal [WP_004859117_1] or F960_RS05810 [WP_004860692_1] or F960_RS09965 [WP_004863488_1] or F960_RS14220 [WP_004866417_1].
- Methanesulfonate [extracellular space] <=> Methanesulfonate [periplasm]. Methanesulfonate transport via diffusion (extracellular to periplasm), encoded by pal [WP_004859117_1] or F960_RS05810 [WP_004860692_1] or F960_RS09965 [WP_004863488_1] or F960_RS14220 [WP_004866417_1].
- Nitrous oxide [extracellular space] <=> Nitrous oxide [periplasm]. Nitrious oxide transport via diffusion (extracellular to periplasm), encoded by F960_RS05810 [WP_004860692_1] or F960_RS09965 [WP_004863488_1].
- Nicotinate [extracellular space] <=> Nicotinate [periplasm]. Nicotinic acid transport via diffusion (extracellular to periplasm), encoded by F960_RS05810 [WP_004860692_1] or F960_RS09965 [WP_004863488_1].
- Sodium [extracellular space] <=> Sodium [periplasm]. Sodium transport via diffusion (extracellular to periplasm), encoded by pal [WP_004859117_1] or F960_RS05810 [WP_004860692_1] or F960_RS09965 [WP_004863488_1] or F960_RS14220 [WP_004866417_1].
- Ammonium [extracellular space] <=> Ammonium [periplasm]. Ammonia transport via diffusion (extracellular to periplasm), encoded by pal [WP_004859117_1] or F960_RS05810 [WP_004860692_1] or F960_RS09965 [WP_004863488_1] or F960_RS14220 [WP_004866417_1] (can also be spontaneous).
- Nickel [extracellular space] <=> Nickel [periplasm]. Nickel transport via diffusion (extracellular to periplasm), encoded by pal [WP_004859117_1] or F960_RS05810 [WP_004860692_1] or F960_RS09965 [WP_004863488_1] or F960_RS14220 [WP_004866417_1].
- NMN [extracellular space] <=> NMN [periplasm]. NMN transport via diffusion (extracellular to periplasm), encoded by F960_RS05810 [WP_004860692_1] or F960_RS09965 [WP_004863488_1].
- Nitrite [extracellular space] <=> Nitrite [periplasm]. Nitrite transport via diffusion (extracellular to periplasm), encoded by pal [WP_004859117_1] or F960_RS05810 [WP_004860692_1] or F960_RS09965 [WP_004863488_1] or F960_RS14220 [WP_004866417_1].
- Nitrate [extracellular space] <=> Nitrate [periplasm]. Nitrate transport via diffusion (extracellular to periplasm), encoded by pal [WP_004859117_1] or F960_RS05810 [WP_004860692_1] or F960_RS09965 [WP_004863488_1] or F960_RS14220 [WP_004866417_1].
- Nitric oxide [extracellular space] <=> Nitric oxide [periplasm]. Nitric oxide transport via diffusion (extracellular to periplasm), encoded by F960_RS05810 [WP_004860692_1] or F960_RS09965 [WP_004863488_1].
- O2 [extracellular space] <=> O2 [periplasm]. Oxygen transport via diffusion (extracellular to periplasm), encoded by F960_RS05810 [WP_004860692_1] or F960_RS09965 [WP_004863488_1].
- Oxaloacetate [extracellular space] <=> Oxaloacetate [periplasm]. Oxaloacetate transport via diffusion extracellular to periplasm (EC 5.3.2.2), encoded by F960_RS05810 [WP_004860692_1].
- Octanoate (n-C8:0) [extracellular space] <=> Octanoate (n-C8:0) [periplasm]. Octanoate transport via diffusion (extracellular to periplasm), encoded by F960_RS05810 [WP_004860692_1] or F960_RS09965 [WP_004863488_1].
- Ornithine [extracellular space] <=> Ornithine [periplasm]. Ornithine transport via diffusion (extracellular to periplasm), encoded by F960_RS05810 [WP_004860692_1] or F960_RS09965 [WP_004863488_1].
- Orotate [extracellular space] <=> Orotate [periplasm]. Orotate transport via diffusion (extracellular to periplasm), encoded by F960_RS05810 [WP_004860692_1] or F960_RS09965 [WP_004863488_1].
- Phenylacetaldehyde [extracellular space] <=> Phenylacetaldehyde [periplasm]. Phenethylacetaldehyde transport via diffusion (extracellular to periplasm), encoded by F960_RS05810 [WP_004860692_1] or F960_RS09965 [WP_004863488_1].
- Phenethylamine [extracellular space] <=> Phenethylamine [periplasm]. Phenethylamine transport via diffusion (extracellular to periplasm), encoded by F960_RS05810 [WP_004860692_1] or F960_RS09965 [WP_004863488_1].
- L-Phenylalanine [extracellular space] <=> L-Phenylalanine [periplasm]. L-phenylalanine transport via diffusion (extracellular to periplasm), encoded by F960_RS05810 [WP_004860692_1] or F960_RS09965 [WP_004863488_1].
- Phosphate [extracellular space] <=> Phosphate [periplasm]. Phosphate transport via diffusion (extracellular to periplasm), encoded by pal [WP_004859117_1] or F960_RS05810 [WP_004860692_1] or F960_RS09965 [WP_004863488_1] or F960_RS14220 [WP_004866417_1].
- Propionate (n-C3:0) [extracellular space] <=> Propionate (n-C3:0) [periplasm]. Propionate transport via diffusion, encoded by pal [WP_004859117_1] or F960_RS05810 [WP_004860692_1] or F960_RS09965 [WP_004863488_1] or F960_RS14220 [WP_004866417_1].
- Phenylpropanoate [extracellular space] <=> Phenylpropanoate [periplasm]. 3-phenylpropionate transport via diffusion (extracellular to periplasm), encoded by F960_RS05810 [WP_004860692_1] or F960_RS09965 [WP_004863488_1].
- Phosphonate [extracellular space] <=> Phosphonate [periplasm]. Phosphonate transport via diffusion (extracellular to periplasm), encoded by F960_RS05810 [WP_004860692_1] or F960_RS09965 [WP_004863488_1].
- L-Prolinylglycine [extracellular space] <=> L-Prolinylglycine [periplasm]. L-Prolinylglycine transport via diffusion (extracellular to periplasm), encoded by F960_RS05810 [WP_004860692_1] or F960_RS09965 [WP_004863488_1].
- L-Proline [extracellular space] <=> L-Proline [periplasm]. L-proline transport via diffusion (extracellular to periplasm), encoded by F960_RS05810 [WP_004860692_1] or F960_RS09965 [WP_004863488_1].
- Putrescine [extracellular space] <=> Putrescine [periplasm]. Putrescine transport via diffusion (extracellular to periplasm), encoded by F960_RS05810 [WP_004860692_1] or F960_RS09965 [WP_004863488_1].
- Pyridoxamine [extracellular space] <=> Pyridoxamine [periplasm]. Pyridoxamine transport via diffusion (extracellular), encoded by F960_RS05810 [WP_004860692_1].
- Pyridoxine [extracellular space] <=> Pyridoxine [periplasm]. Pyridoxine transport via diffusion (extracellular), encoded by F960_RS05810 [WP_004860692_1].
- Pyruvate [extracellular space] <=> Pyruvate [periplasm]. Pyruvate transport via diffusion (extracellular to periplasm), encoded by pal [WP_004859117_1] or F960_RS05810 [WP_004860692_1] or F960_RS09965 [WP_004863488_1] or F960_RS14220 [WP_004866417_1].
- Quinate [extracellular space] <=> Quinate [periplasm]. Quinate transport via diffusion (extracellular to periplasm), encoded by F960_RS05810 [WP_004860692_1].
- D-Sorbitol [extracellular space] <=> D-Sorbitol [periplasm]. D-sorbitol transport via diffusion (extracellular to periplasm), encoded by F960_RS05810 [WP_004860692_1] or F960_RS09965 [WP_004863488_1].
- L-Serine [extracellular space] <=> L-Serine [periplasm]. L-serine transport via diffusion (extracellular to periplasm), encoded by F960_RS05810 [WP_004860692_1] or F960_RS09965 [WP_004863488_1].
- Shikimate [extracellular space] <=> Shikimate [periplasm]. Shikimate transport via diffusion (extracellular to periplasm), encoded by F960_RS05810 [WP_004860692_1] or F960_RS09965 [WP_004863488_1].
- Sulfite [extracellular space] <=> Sulfite [periplasm]. Sulfite transport via diffusion (extracellular to periplasm), encoded by pal [WP_004859117_1] or F960_RS05810 [WP_004860692_1] or F960_RS09965 [WP_004863488_1] or F960_RS14220 [WP_004866417_1].
- Sulfate [extracellular space] <=> Sulfate [periplasm]. Sulfate transport via diffusion (extracellular to periplasm), encoded by pal [WP_004859117_1] or F960_RS05810 [WP_004860692_1] or F960_RS09965 [WP_004863488_1] or F960_RS14220 [WP_004866417_1].
- Spermidine [extracellular space] <=> Spermidine [periplasm]. Spermidine transport via diffusion (extracellular to periplasm), encoded by F960_RS05810 [WP_004860692_1] or F960_RS09965 [WP_004863488_1].
- Succinate [extracellular space] <=> Succinate [periplasm]. Succinate transport via diffusion (extracellular to periplasm), encoded by F960_RS05810 [WP_004860692_1] or F960_RS09965 [WP_004863488_1].
- Sucrose [extracellular space] <=> Sucrose [periplasm]. Sucrose transport transport via diffusion (extracellular to periplasm), encoded by F960_RS05810 [WP_004860692_1].
- Sulfoacetate [extracellular space] <=> Sulfoacetate [periplasm]. Sulfoaceate transport via diffusion (extracellular to periplasm), encoded by pal [WP_004859117_1] or F960_RS05810 [WP_004860692_1] or F960_RS09965 [WP_004863488_1] or F960_RS14220 [WP_004866417_1].
- D-tartrate [extracellular space] <=> D-tartrate [periplasm]. D-tartrate transport via diffusion (extracellular to periplasm), encoded by F960_RS05810 [WP_004860692_1].
- Taurine [extracellular space] <=> Taurine [periplasm]. Taurine transport via diffusion (extracellular to periplasm), encoded by pal [WP_004859117_1] or F960_RS05810 [WP_004860692_1] or F960_RS09965 [WP_004863488_1] or F960_RS14220 [WP_004866417_1].
- Tetrathionate [extracellular space] <=> Tetrathionate [periplasm]. Tetrathionate transport via diffusion extracellular to periplasm, encoded by F960_RS05810 [WP_004860692_1].
- Thymidine [extracellular space] <=> Thymidine [periplasm]. Thymidine transport via diffusion (extracellular to periplasm), encoded by F960_RS05810 [WP_004860692_1] or F960_RS09965 [WP_004863488_1].
- Thiamin [extracellular space] <=> Thiamin [periplasm]. Thiamine transport via diffusion (extracellular to periplasm), encoded by F960_RS05810 [WP_004860692_1] or F960_RS09965 [WP_004863488_1].
- L-Threonine [extracellular space] <=> L-Threonine [periplasm]. L-threonine transport via diffusion (extracellular to periplasm), encoded by F960_RS05810 [WP_004860692_1] or F960_RS09965 [WP_004863488_1].
- Trimethylamine N-oxide [extracellular space] <=> Trimethylamine N-oxide [periplasm]. Trimethylamine N-oxide transport via diffusion (extracellular to periplasm), encoded by F960_RS05810 [WP_004860692_1] or F960_RS09965 [WP_004863488_1].
- Trimethylamine [extracellular space] <=> Trimethylamine [periplasm]. Trimethylamine transport via diffusion (extracellular to periplasm), encoded by F960_RS05810 [WP_004860692_1] or F960_RS09965 [WP_004863488_1].
- Trehalose [extracellular space] <=> Trehalose [periplasm]. Trehalose transport via diffusion (extracellular to periplasm), encoded by F960_RS05810 [WP_004860692_1] or F960_RS09965 [WP_004863488_1].
- L-Tryptophan [extracellular space] <=> L-Tryptophan [periplasm]. L-tryptophan transport via diffusion (extracellular to periplasm), encoded by F960_RS05810 [WP_004860692_1] or F960_RS09965 [WP_004863488_1].
- Thiosulfate [extracellular space] <=> Thiosulfate [periplasm]. Thiosulfate transport via diffusion (extracellular to periplasm), encoded by pal [WP_004859117_1] or F960_RS05810 [WP_004860692_1] or F960_RS09965 [WP_004863488_1] or F960_RS14220 [WP_004866417_1].
- Tetracycline [extracellular space] <=> Tetracycline [periplasm]. Tetracycline transport via diffusion (extracellular to periplasm), encoded by F960_RS05810 [WP_004860692_1].
- Tyramine [extracellular space] <=> Tyramine [periplasm]. Tyramine transport via diffusion (extracellular to periplasm), encoded by F960_RS05810 [WP_004860692_1] or F960_RS09965 [WP_004863488_1].
- L-Tyrosine [extracellular space] <=> L-Tyrosine [periplasm]. L-tyrosine transport via diffusion (extracellular to periplasm), encoded by F960_RS05810 [WP_004860692_1] or F960_RS09965 [WP_004863488_1].
- Uracil [extracellular space] <=> Uracil [periplasm]. Uracil transport via diffusion (extracellular to periplasm), encoded by F960_RS05810 [WP_004860692_1] or F960_RS09965 [WP_004863488_1].
- Urea [extracellular space] <=> Urea [periplasm]. Urea transport via diffusion (extracellular to periplasm), encoded by F960_RS05810 [WP_004860692_1].
- L-Valine [extracellular space] <=> L-Valine [periplasm]. L-valine transport via diffusion (extracellular to periplasm), encoded by pal [WP_004859117_1] or F960_RS05810 [WP_004860692_1] or F960_RS09965 [WP_004863488_1] or F960_RS14220 [WP_004866417_1].
- Xanthine [extracellular space] <=> Xanthine [periplasm]. Xanthine transport via diffusion (extracellular to periplasm), encoded by F960_RS05810 [WP_004860692_1] or F960_RS09965 [WP_004863488_1].
- Xanthosine [extracellular space] <=> Xanthosine [periplasm]. Xanthosine transport via diffusion (extracellular to periplasm), encoded by F960_RS05810 [WP_004860692_1] or F960_RS09965 [WP_004863488_1].
- Zinc [extracellular space] <=> Zinc [periplasm]. Zinc (Zn+2) transport via diffusion (extracellular to periplasm), encoded by pal [WP_004859117_1] or F960_RS05810 [WP_004860692_1] or F960_RS09965 [WP_004863488_1] or F960_RS14220 [WP_004866417_1].